Oxidative phosphorylation in Plantibacter flavus

Class: Energy metabolism. Proteins placed by automatic annotation (unreviewed entries).

Member: cytochrome-c oxidase (EC 7.1.1.9). Genes: EDD42_2051 (A0A3N2C3B9)
  4 Fe(II)-[cytochrome c] + O2 + 8 H(+)(in) = 4 Fe(III)-[cytochrome c] + 2 H2O + 4 H(+)(out) [RHEA:11436]
